L-proline degradation into L-glutamate in Serendipita indica DSM 11827

Class: Amino-acid degradation. Proteins placed by automatic annotation (unreviewed entries).

Sub-pathway: L-glutamate from L-proline
Step 2 of 2: L-glutamate gamma-semialdehyde dehydrogenase (EC 1.2.1.88). Genes: PIIN_02936 (G4TCM8)
  L-glutamate 5-semialdehyde + NAD(+) + H2O = L-glutamate + NADH + 2 H(+) [RHEA:30235]
